Organism: Zea mays Oh43
Source: MaizeGDB_E2P2_Oh43 E2P2 pathway table (computationally predicted pathway/genome database)

Steps:
1. uridine + H2O => D-ribofuranose + uracil (EC 3.2.2.3)
   enzyme: uridine nucleosidase, encoded by Zm00039ab039760, Zm00039ab177980, Zm00039ab246030
   follows step 3
2. 5-phospho-α-D-ribose 1-diphosphate + uracil => diphosphate + UMP (EC 2.4.2.9)
   enzyme: uracil phosphoribosyltransferase, encoded by Zm00039ab009870, Zm00039ab036980, Zm00039ab102800, Zm00039ab106040, Zm00039ab214790, Zm00039ab233750, Zm00039ab295440, Zm00039ab421210
3. UMP + H2O => uridine + phosphate (EC 3.1.3.5)
   enzyme: 5'-nucleotidase, encoded by Zm00039ab059600, Zm00039ab156940, Zm00039ab223310, Zm00039ab308700, Zm00039ab319920, Zm00039ab340830, Zm00039ab369360
   follows step 4
4. uridine + GTP => H+ + UMP + GDP (EC 2.7.1.48)
   enzyme: uridine/cytidine kinase, encoded by Zm00039ab009870, Zm00039ab036980, Zm00039ab102800, Zm00039ab106040, Zm00039ab137090, Zm00039ab214790, Zm00039ab233750, Zm00039ab257550, Zm00039ab429890

Genes (21): Zm00039ab039760, Zm00039ab177980, Zm00039ab246030, Zm00039ab009870, Zm00039ab036980, Zm00039ab102800, Zm00039ab106040, Zm00039ab214790, Zm00039ab233750, Zm00039ab295440, Zm00039ab421210, Zm00039ab059600, Zm00039ab156940, Zm00039ab223310, Zm00039ab308700, Zm00039ab319920, Zm00039ab340830, Zm00039ab369360, Zm00039ab137090, Zm00039ab257550, Zm00039ab429890

Pathway name: pyrimidine salvage pathway

Identifier: PWYQT-4445
Pathway class: Pyrimidine Nucleotide Biosynthesis
Linked pathways: 5-phospho-α-D-ribose 1-diphosphate -> PRPP biosynthesis; UMP -> UMP biosynthesis I

Summary (from the reference record of this pathway):
General background: Pyrimidine nucleotide are essential compounds required in a plethora of metabolic events that ensure normal growth, development and reproduction of plants [PMID 16669783]. As true for the nucleotides fabricated in the superpathway of purine nucleotides de novo biosynthesis I pyrimidines are produced in a energy consuming biosynthetic pathway (see UMP biosynthesis), hence plants have developed ways to recycle nucleosides and components in metabolic low-cost pathways such as in the pyrimidine salvage pathway (this pathway). It appears that a tight correlation exists in plants which connects pyrimidine de novo biosynthesis and salvage pathway in a coordinately regulated manner [PMID 15820655]. When cells are at rest the demand for nucleotides can be generally satisfied by reusing preformed nucleosides and bases through the corresponding salvage pathways. It has also been reported that in time of high requisition such as germination, pollen tube growth, flowering, and seed set the salvage pathway appears to be the preferred source for nucleotide production during the first few hours which only later on switches over to the de novo biosynthesis of pyrimidine nucleotides [PMID 14977572]. About the pathway: Uridine 5'-monophosphate (UMP) is the end product of the de novo biosynthesis. UMP can be recycled via two compounds involved in pyrimidine metabolism, i.e. the base uracil and the nucleoside uridine. Uracil is the only base that can be directly reused whereas pyrimidine nucleosides such as uridine and cytidine are restored to their corresponding nucleotides UMP and CMP, respectively [PMID 5075284]. The only enzyme that has been functionally characterized in the Arabidopsis pathway is the bi-functional uridine kinase/ uracil phosphoribosyltransferase (AtUK/UPRT1). The uridine kinase activity was found in the N-terminal region of the gene whereas the uracil phosphoribosyltransferase activity was located in the C-terminal region. The molecular function of UK, i.e. catalyzing the formation of uridine 5'-monophosphate (UMP) from uridine and adenine 5'-triphosphate (ATP) and UPRT, i.e. catalyzing the formation of UMP from uracil and phosphoribosyl-α-1-pyrophosphate (PRPP), respectively was confirmed in mutants and double mutants of E. coli [PMID 17143579]. It has been shown that certain enzymes involved in salvage pathways e.g. uracil phosphoribosyltransferase (UPRT) exist in small gene families in plants with the isoforms being differentially expressed either in the cytosol or plastids [PMID 15806101] [PMID 14593172]. The two other enzymes of the Arabidopsis pyrimidine salvage pathway, i.e. the pyrimidin specific 5'-nucleotidase (EC 3.1.3.5) and the uridine nucleosidase (EC 3.2.2.3) have not yet been cloned and remain to be characterized.
